A KEGG organism pathway
Organism: Metapseudomonas lalkuanensis (Prokaryotes > Bacteria > other Gammaproteobacteria > Metapseudomonas)
Derived from the reference map by orthology, which does not show that the pathway is active here.

Reaction sequence 1:
(1) Palmitoyl-CoA => trans-Hexadec-2-enoyl-CoA. Palmitoyl-CoA + FAD <=> trans-Hexadec-2-enoyl-CoA + FADH2 (R01279, EC 1.3.8.7, 1.3.8.8, 1.3.99.-). Catalysed by acyl-CoA dehydrogenase: FXN65_08180, FXN65_11850, FXN65_13730, FXN65_18880, FXN65_25580; long-chain-acyl-CoA dehydrogenase: FXN65_04895, FXN65_19650; acyl-CoA dehydrogenase: FXN65_16730.
(2) trans-Hexadec-2-enoyl-CoA <=> (S)-3-Hydroxyhexadecanoyl-CoA. (S)-3-Hydroxyhexadecanoyl-CoA <=> trans-Hexadec-2-enoyl-CoA + H2O (R04738, EC 4.2.1.17). Catalysed by enoyl-CoA hydratase: FXN65_11715, FXN65_11840, FXN65_16310; 3-hydroxyacyl-CoA dehydrogenase / enoyl-CoA hydratase / 3-hydroxybutyryl-CoA epimerase: FXN65_17080; 3-hydroxyacyl-CoA dehydrogenase / enoyl-CoA hydratase / 3-hydroxybutyryl-CoA epimerase / enoyl-CoA isomerase: fadB (FXN65_09810).
(3) (S)-3-Hydroxyhexadecanoyl-CoA <=> 3-Oxopalmitoyl-CoA. (S)-3-Hydroxyhexadecanoyl-CoA + NAD+ <=> 3-Oxopalmitoyl-CoA + NADH + H+ (R04737, EC 1.1.1.35). Catalysed by 3-hydroxyacyl-CoA dehydrogenase / enoyl-CoA hydratase / 3-hydroxybutyryl-CoA epimerase: FXN65_17080; 3-hydroxyacyl-CoA dehydrogenase / enoyl-CoA hydratase / 3-hydroxybutyryl-CoA epimerase / enoyl-CoA isomerase: fadB; 3-hydroxyacyl-CoA dehydrogenase: FXN65_13170.
(4) 3-Oxopalmitoyl-CoA <=> Tetradecanoyl-CoA + Acetyl-CoA. Tetradecanoyl-CoA + Acetyl-CoA <=> CoA + 3-Oxopalmitoyl-CoA (R03991, EC 2.3.1.16). Catalysed by acetyl-CoA acyltransferase: FXN65_06215, FXN65_06340, FXN65_06395, fadA (FXN65_09815), FXN65_12695, FXN65_13165, FXN65_18860.
(5) Tetradecanoyl-CoA => trans-Tetradec-2-enoyl-CoA. Tetradecanoyl-CoA + FAD <=> trans-Tetradec-2-enoyl-CoA + FADH2 (R03990, EC 1.3.8.7, 1.3.8.8, 1.3.99.-). Catalysed by acyl-CoA dehydrogenase: FXN65_08180, FXN65_11850, FXN65_13730, FXN65_18880, FXN65_25580; long-chain-acyl-CoA dehydrogenase: FXN65_04895, FXN65_19650; acyl-CoA dehydrogenase: FXN65_16730.
(6) trans-Tetradec-2-enoyl-CoA <=> (S)-3-Hydroxytetradecanoyl-CoA. (S)-3-Hydroxytetradecanoyl-CoA <=> trans-Tetradec-2-enoyl-CoA + H2O (R04740, EC 4.2.1.17). Catalysed by enoyl-CoA hydratase: FXN65_11715, FXN65_11840, FXN65_16310; 3-hydroxyacyl-CoA dehydrogenase / enoyl-CoA hydratase / 3-hydroxybutyryl-CoA epimerase: FXN65_17080; 3-hydroxyacyl-CoA dehydrogenase / enoyl-CoA hydratase / 3-hydroxybutyryl-CoA epimerase / enoyl-CoA isomerase: fadB.
(7) (S)-3-Hydroxytetradecanoyl-CoA <=> 3-Oxotetradecanoyl-CoA. (S)-3-Hydroxytetradecanoyl-CoA + NAD+ <=> 3-Oxotetradecanoyl-CoA + NADH (R04739, EC 1.1.1.35). Catalysed by 3-hydroxyacyl-CoA dehydrogenase / enoyl-CoA hydratase / 3-hydroxybutyryl-CoA epimerase: FXN65_17080; 3-hydroxyacyl-CoA dehydrogenase / enoyl-CoA hydratase / 3-hydroxybutyryl-CoA epimerase / enoyl-CoA isomerase: fadB; 3-hydroxyacyl-CoA dehydrogenase: FXN65_13170.
(8) 3-Oxotetradecanoyl-CoA <=> Lauroyl-CoA + Acetyl-CoA. Lauroyl-CoA + Acetyl-CoA <=> CoA + 3-Oxotetradecanoyl-CoA (R03858, EC 2.3.1.16). Catalysed by acetyl-CoA acyltransferase: FXN65_06215, FXN65_06340, FXN65_06395, fadA, FXN65_12695, FXN65_13165, FXN65_18860.
(9) Lauroyl-CoA => 2-trans-Dodecenoyl-CoA. Lauroyl-CoA + FAD <=> 2-trans-Dodecenoyl-CoA + FADH2 (R03857, EC 1.3.8.7, 1.3.8.8, 1.3.99.-). Catalysed by acyl-CoA dehydrogenase: FXN65_08180, FXN65_11850, FXN65_13730, FXN65_18880, FXN65_25580; long-chain-acyl-CoA dehydrogenase: FXN65_04895, FXN65_19650; acyl-CoA dehydrogenase: FXN65_16730.
(10) 2-trans-Dodecenoyl-CoA <=> (S)-3-Hydroxydodecanoyl-CoA. (S)-3-Hydroxydodecanoyl-CoA <=> 2-trans-Dodecenoyl-CoA + H2O (R04170, EC 4.2.1.17). Catalysed by enoyl-CoA hydratase: FXN65_11715, FXN65_11840, FXN65_16310; 3-hydroxyacyl-CoA dehydrogenase / enoyl-CoA hydratase / 3-hydroxybutyryl-CoA epimerase: FXN65_17080; 3-hydroxyacyl-CoA dehydrogenase / enoyl-CoA hydratase / 3-hydroxybutyryl-CoA epimerase / enoyl-CoA isomerase: fadB.
(11) (S)-3-Hydroxydodecanoyl-CoA <=> 3-Oxododecanoyl-CoA. (S)-3-Hydroxydodecanoyl-CoA + NAD+ <=> 3-Oxododecanoyl-CoA + NADH + H+ (R04741, EC 1.1.1.35). Catalysed by 3-hydroxyacyl-CoA dehydrogenase / enoyl-CoA hydratase / 3-hydroxybutyryl-CoA epimerase: FXN65_17080; 3-hydroxyacyl-CoA dehydrogenase / enoyl-CoA hydratase / 3-hydroxybutyryl-CoA epimerase / enoyl-CoA isomerase: fadB; 3-hydroxyacyl-CoA dehydrogenase: FXN65_13170.
(12) 3-Oxododecanoyl-CoA <=> Decanoyl-CoA + Acetyl-CoA. Decanoyl-CoA + Acetyl-CoA <=> CoA + 3-Oxododecanoyl-CoA (R04742, EC 2.3.1.16). Catalysed by acetyl-CoA acyltransferase: FXN65_06215, FXN65_06340, FXN65_06395, fadA, FXN65_12695, FXN65_13165, FXN65_18860.
(13) Decanoyl-CoA => trans-Dec-2-enoyl-CoA. Decanoyl-CoA + FAD <=> trans-Dec-2-enoyl-CoA + FADH2 (R04754, EC 1.3.8.7, 1.3.8.8, 1.3.99.-). Catalysed by acyl-CoA dehydrogenase: FXN65_08180, FXN65_11850, FXN65_13730, FXN65_18880, FXN65_25580; long-chain-acyl-CoA dehydrogenase: FXN65_04895, FXN65_19650; acyl-CoA dehydrogenase: FXN65_16730.
(14) trans-Dec-2-enoyl-CoA <=> (S)-Hydroxydecanoyl-CoA. (S)-Hydroxydecanoyl-CoA <=> trans-Dec-2-enoyl-CoA + H2O (R04744, EC 4.2.1.17). Catalysed by enoyl-CoA hydratase: FXN65_11715, FXN65_11840, FXN65_16310; 3-hydroxyacyl-CoA dehydrogenase / enoyl-CoA hydratase / 3-hydroxybutyryl-CoA epimerase: FXN65_17080; 3-hydroxyacyl-CoA dehydrogenase / enoyl-CoA hydratase / 3-hydroxybutyryl-CoA epimerase / enoyl-CoA isomerase: fadB.
(15) (S)-Hydroxydecanoyl-CoA <=> 3-Oxodecanoyl-CoA. (S)-Hydroxydecanoyl-CoA + NAD+ <=> 3-Oxodecanoyl-CoA + NADH + H+ (R04743, EC 1.1.1.35). Catalysed by 3-hydroxyacyl-CoA dehydrogenase: FXN65_13170.
(16) 3-Oxodecanoyl-CoA <=> Octanoyl-CoA + Acetyl-CoA. Octanoyl-CoA + Acetyl-CoA <=> CoA + 3-Oxodecanoyl-CoA (R03778, EC 2.3.1.16). Catalysed by acetyl-CoA acyltransferase: FXN65_06215, FXN65_06340, FXN65_06395, fadA, FXN65_12695, FXN65_13165, FXN65_18860.
(17) Octanoyl-CoA => trans-Oct-2-enoyl-CoA. Octanoyl-CoA + FAD <=> trans-Oct-2-enoyl-CoA + FADH2 (R03777, EC 1.3.8.7, 1.3.8.8, 1.3.99.-). Catalysed by acyl-CoA dehydrogenase: FXN65_08180, FXN65_11850, FXN65_13730, FXN65_18880, FXN65_25580; long-chain-acyl-CoA dehydrogenase: FXN65_04895, FXN65_19650; acyl-CoA dehydrogenase: FXN65_16730.
(18) trans-Oct-2-enoyl-CoA <=> (S)-3-Hydroxyoctanoyl-CoA. (S)-3-Hydroxyoctanoyl-CoA <=> trans-Oct-2-enoyl-CoA + H2O (R04746, EC 4.2.1.17). Catalysed by enoyl-CoA hydratase: FXN65_11715, FXN65_11840, FXN65_16310; 3-hydroxyacyl-CoA dehydrogenase / enoyl-CoA hydratase / 3-hydroxybutyryl-CoA epimerase: FXN65_17080; 3-hydroxyacyl-CoA dehydrogenase / enoyl-CoA hydratase / 3-hydroxybutyryl-CoA epimerase / enoyl-CoA isomerase: fadB.
(19) (S)-3-Hydroxyoctanoyl-CoA <=> 3-Oxooctanoyl-CoA. (S)-3-Hydroxyoctanoyl-CoA + NAD+ <=> 3-Oxooctanoyl-CoA + NADH + H+ (R04745, EC 1.1.1.35). Catalysed by 3-hydroxyacyl-CoA dehydrogenase / enoyl-CoA hydratase / 3-hydroxybutyryl-CoA epimerase: FXN65_17080; 3-hydroxyacyl-CoA dehydrogenase / enoyl-CoA hydratase / 3-hydroxybutyryl-CoA epimerase / enoyl-CoA isomerase: fadB; 3-hydroxyacyl-CoA dehydrogenase: FXN65_13170.
(20) 3-Oxooctanoyl-CoA <=> Hexanoyl-CoA + Acetyl-CoA. Hexanoyl-CoA + Acetyl-CoA <=> CoA + 3-Oxooctanoyl-CoA (R04747, EC 2.3.1.16). Catalysed by acetyl-CoA acyltransferase: FXN65_06215, FXN65_06340, FXN65_06395, fadA, FXN65_12695, FXN65_13165, FXN65_18860.
(21) Hexanoyl-CoA => trans-Hex-2-enoyl-CoA. Hexanoyl-CoA + FAD <=> trans-Hex-2-enoyl-CoA + FADH2 (R04751, EC 1.3.8.1, 1.3.8.7, 1.3.8.8, 1.3.99.-). Catalysed by butyryl-CoA dehydrogenase: FXN65_11835; acyl-CoA dehydrogenase: FXN65_08180, FXN65_11850, FXN65_13730, FXN65_18880, FXN65_25580; long-chain-acyl-CoA dehydrogenase: FXN65_04895, FXN65_19650; acyl-CoA dehydrogenase: FXN65_16730.
(22) trans-Hex-2-enoyl-CoA <=> (S)-Hydroxyhexanoyl-CoA. (S)-Hydroxyhexanoyl-CoA <=> trans-Hex-2-enoyl-CoA + H2O (R04749, EC 4.2.1.17). Catalysed by enoyl-CoA hydratase: FXN65_11715, FXN65_11840, FXN65_16310; 3-hydroxyacyl-CoA dehydrogenase / enoyl-CoA hydratase / 3-hydroxybutyryl-CoA epimerase: FXN65_17080; 3-hydroxyacyl-CoA dehydrogenase / enoyl-CoA hydratase / 3-hydroxybutyryl-CoA epimerase / enoyl-CoA isomerase: fadB.
(23) (S)-Hydroxyhexanoyl-CoA <=> 3-Oxohexanoyl-CoA. (S)-Hydroxyhexanoyl-CoA + NAD+ <=> 3-Oxohexanoyl-CoA + NADH + H+ (R04748, EC 1.1.1.35). Catalysed by 3-hydroxyacyl-CoA dehydrogenase / enoyl-CoA hydratase / 3-hydroxybutyryl-CoA epimerase: FXN65_17080; 3-hydroxyacyl-CoA dehydrogenase / enoyl-CoA hydratase / 3-hydroxybutyryl-CoA epimerase / enoyl-CoA isomerase: fadB; 3-hydroxyacyl-CoA dehydrogenase: FXN65_13170.
(24) 3-Oxohexanoyl-CoA <=> Butanoyl-CoA + Acetyl-CoA. Acetyl-CoA + Butanoyl-CoA <=> CoA + 3-Oxohexanoyl-CoA (R01177, EC 2.3.1.16, 2.3.1.9). Catalysed by acetyl-CoA C-acetyltransferase: FXN65_10970, FXN65_11830, FXN65_13755, FXN65_17085, FXN65_23060, FXN65_23670, FXN65_24615, FXN65_06340, FXN65_06395, FXN65_12695, FXN65_13165; acetyl-CoA acyltransferase: FXN65_06215, FXN65_06340, FXN65_06395, fadA, FXN65_12695, FXN65_13165, FXN65_18860.
(25) Butanoyl-CoA => Crotonoyl-CoA. Butanoyl-CoA + FAD <=> FADH2 + Crotonoyl-CoA (R01175, EC 1.3.8.1, 1.3.8.7, 1.3.99.-). Catalysed by butyryl-CoA dehydrogenase: FXN65_11835; acyl-CoA dehydrogenase: FXN65_08180, FXN65_11850, FXN65_13730, FXN65_18880, FXN65_25580; acyl-CoA dehydrogenase: FXN65_16730.
(26) Crotonoyl-CoA <=> (S)-3-Hydroxybutanoyl-CoA. (S)-3-Hydroxybutanoyl-CoA <=> Crotonoyl-CoA + H2O (R03026, EC 4.2.1.17). Catalysed by enoyl-CoA hydratase: FXN65_11715, FXN65_11840, FXN65_16310; 3-hydroxyacyl-CoA dehydrogenase / enoyl-CoA hydratase / 3-hydroxybutyryl-CoA epimerase: FXN65_17080; 3-hydroxyacyl-CoA dehydrogenase / enoyl-CoA hydratase / 3-hydroxybutyryl-CoA epimerase / enoyl-CoA isomerase: fadB.
(27) (S)-3-Hydroxybutanoyl-CoA <=> Acetoacetyl-CoA. (S)-3-Hydroxybutanoyl-CoA + NAD+ <=> Acetoacetyl-CoA + NADH + H+ (R01975, EC 1.1.1.35). Catalysed by 3-hydroxyacyl-CoA dehydrogenase / enoyl-CoA hydratase / 3-hydroxybutyryl-CoA epimerase: FXN65_17080; 3-hydroxyacyl-CoA dehydrogenase / enoyl-CoA hydratase / 3-hydroxybutyryl-CoA epimerase / enoyl-CoA isomerase: fadB; 3-hydroxyacyl-CoA dehydrogenase: FXN65_13170.
(28) Acetoacetyl-CoA <=> Acetyl-CoA. 2 Acetyl-CoA <=> CoA + Acetoacetyl-CoA (R00238, EC 2.3.1.16, 2.3.1.9). Catalysed by acetyl-CoA C-acetyltransferase: FXN65_10970, FXN65_11830, FXN65_13755, FXN65_17085, FXN65_23060, FXN65_23670, FXN65_24615, FXN65_06340, FXN65_06395, FXN65_12695, FXN65_13165; acetyl-CoA acyltransferase: FXN65_06215, FXN65_06340, FXN65_06395, fadA, FXN65_12695, FXN65_13165, FXN65_18860.

Further reactions:
* Hexadecanoic acid <=> Palmitoyl-CoA. ATP + Hexadecanoic acid + CoA <=> AMP + Palmitoyl-CoA + Diphosphate (R01280, EC 6.2.1.3). Catalysed by long-chain-fatty-acid---CoA ligase: FXN65_10220, FXN65_13125, FXN65_13580, FXN65_19640, FXN65_20505, FXN65_20510.
* (S)-3-Hydroxybutanoyl-CoA <=> (R)-3-Hydroxybutanoyl-CoA (R03276, EC 5.1.2.3). Catalysed by 3-hydroxyacyl-CoA dehydrogenase / enoyl-CoA hydratase / 3-hydroxybutyryl-CoA epimerase: FXN65_17080; 3-hydroxyacyl-CoA dehydrogenase / enoyl-CoA hydratase / 3-hydroxybutyryl-CoA epimerase / enoyl-CoA isomerase: fadB.
* Glutaryl-CoA => Crotonoyl-CoA. Glutaryl-CoA + FAD <=> FADH2 + Crotonoyl-CoA + CO2 (R02487, EC 1.3.8.6). Catalysed by glutaryl-CoA dehydrogenase: FXN65_00680.
* cis,cis-3,6-Dodecadienoyl-CoA <=> trans,cis-Lauro-2,6-dienoyl-CoA (R04756, EC 5.3.3.8). Catalysed by 3-hydroxyacyl-CoA dehydrogenase / enoyl-CoA hydratase / 3-hydroxybutyryl-CoA epimerase / enoyl-CoA isomerase: fadB.
* Primary alcohol <=> Aldehyde. Primary alcohol + NAD+ <=> Aldehyde + NADH + H+ (R00623, EC 1.1.1.1). Catalysed by S-(hydroxymethyl)glutathione dehydrogenase / alcohol dehydrogenase: FXN65_21825; alcohol dehydrogenase, propanol-preferring: adhP (FXN65_27430).
* Aldehyde <=> Fatty acid. Aldehyde + NAD+ + H2O <=> Fatty acid + NADH + H+ (R00631, EC 1.2.1.3). Catalysed by aldehyde dehydrogenase (NAD+): FXN65_15160, FXN65_15935, FXN65_20385.
* Oxidized rubredoxin => Reduced rubredoxin. 2 Reduced rubredoxin + NAD+ + H+ <=> 2 Oxidized rubredoxin + NADH (R02000, EC 1.18.1.1). Catalysed by rubredoxin---NAD+ reductase: FXN65_27290.

Compounds on the reference map, across all species:
CoA; Acetyl-CoA; Aldehyde; Butanoyl-CoA; Palmitoyl-CoA; Fatty acid; Primary alcohol; Acyl-carrier protein; Hexadecanoic acid; Acetoacetyl-CoA; Reduced rubredoxin; Oxidized rubredoxin; Glutarate; Hexadecanal; Glutaryl-CoA; Long-chain fatty acid; 1-Hexadecanol; Crotonoyl-CoA; (S)-3-Hydroxybutanoyl-CoA; Alkane; Lauroyl-CoA; Octanoyl-CoA; Tetradecanoyl-CoA; L-Palmitoylcarnitine; 2-trans-Dodecenoyl-CoA; omega-Hydroxy fatty acid; (R)-3-Hydroxybutanoyl-CoA; alpha-Hydroxy fatty acid; (S)-3-Hydroxyhexadecanoyl-CoA; 3-Oxopalmitoyl-CoA; (S)-3-Hydroxytetradecanoyl-CoA; 3-Oxotetradecanoyl-CoA; (S)-3-Hydroxydodecanoyl-CoA; 3-Oxododecanoyl-CoA; (S)-Hydroxydecanoyl-CoA; 3-Oxodecanoyl-CoA; (S)-3-Hydroxyoctanoyl-CoA; 3-Oxooctanoyl-CoA; (S)-Hydroxyhexanoyl-CoA; 3-Oxohexanoyl-CoA; Hexanoyl-CoA; trans-Hex-2-enoyl-CoA; trans-Hexadec-2-enoyl-CoA; trans-Tetradec-2-enoyl-CoA; Decanoyl-CoA; trans-Dec-2-enoyl-CoA; trans-Oct-2-enoyl-CoA; trans,cis-Lauro-2,6-dienoyl-CoA; cis,cis-3,6-Dodecadienoyl-CoA; Long-chain acyl-[acyl-carrier protein]

Name of this pathway: Fatty acid degradation - Metapseudomonas lalkuanensis
KEGG pathway plal00071
Class: Metabolism > Lipid metabolism

Modules complete in this genome:
* beta-Oxidation, acyl-CoA synthesis (M00086)
* beta-Oxidation (M00087)

Related pathways:
* Citrate cycle (TCA cycle); Fatty acid biosynthesis; Glycerolipid metabolism; Glyoxylate and dicarboxylate metabolism; Butanoate metabolism
